A KEGG organism pathway
Organism: Lemur catta (Ring-tailed lemur) (Eukaryotes > Animals > Mammals > Primates)
Derived from the reference map by orthology, which does not show that the pathway is active here.

## Interactions and regulation (reference wiring, genes placed by orthology)
  Key: -> activation, -| inhibition, => induced expression, =| repressed expression, --- binding, -+- dissociation, ..> indirect effect, -/- lost interaction, ... state change.
  PTPRC -> HCK/LYN (dephosphorylation)
  HCK/LYN -> FCGR1A; FCGR3A; GAB2 (phosphorylation)
  GAB2 --- PIK3CB group (PIK3CB, PIK3CA, PIK3CD, PIK3R2, PIK3R1, 123634187 [PIK3R1_2_3])
  PIK3CB group -> PLCG1/PLCG2 (binding/association)
  PIK3CB group -> the complex of DNM2 + BIN1/AMPH (indirect effect)
  PIK3CB group -> Phosphatidylinositol-3,4,5-trisphosphate
  Phosphatidylinositol-3,4,5-trisphosphate --- PLCG1/PLCG2
  Phosphatidylinositol-3,4,5-trisphosphate -> PLD2/PLD1; AKT2/AKT3/AKT1
  Phosphatidylinositol-3,4,5-trisphosphate -> MYO10 (indirect effect)
  AKT2/AKT3/AKT1 -> RPS6KB1/RPS6KB2
  PLCG1/PLCG2 -> D-myo-Inositol 1,4,5-trisphosphate; Diacylglycerol
  Diacylglycerol -> PRKCD/PRKCE
  PRKCD/PRKCE -| MARCKS/MARCKSL1 (phosphorylation)
  PRKCD/PRKCE -> RAF1; PLA2G6
  RAF1 -> MAP2K1 (phosphorylation)
  MAP2K1 -> MAPK1/MAPK3 (phosphorylation)
  MAPK1/MAPK3 -> PLA2G4A group (PLA2G4A, PLA2G4B, PLA2G4E, PLA2G4D, PLA2G4F)
  PLA2G4A group -> Arachidonate
  PLA2G6 -> Arachidonate
  PLD2/PLD1 -> SPHK1/SPHK2
  PLD2/PLD1 -> Phosphatidate
  Phosphatidate -> PIP5K1C/PIP5K1A/PIP5K1B; PLPP2/PLPP3/PLPP1
  PLPP2/PLPP3/PLPP1 -> Diacylglycerol
  PIP5K1C/PIP5K1A/PIP5K1B -> 1-Phosphatidyl-D-myo-inositol 4,5-bisphosphate
  1-Phosphatidyl-D-myo-inositol 4,5-bisphosphate --- GSN/SCIN (indirect effect)
  1-Phosphatidyl-D-myo-inositol 4,5-bisphosphate -> WAS
  WAS -> ACTR2 group (ACTR2, ACTR3, ACTR3B, ARPC5, ARPC5L, ARPC4, ARPC3, ARPC1B, ARPC1A, ARPC2, 123636875 [ARPC3])
  SPHK1/SPHK2 -> Sphingosine 1-phosphate
  FCGR3A --- SYK
  FCGR3A --- CRK/CRKL (indirect effect)
  SYK -> PIK3CB group; PLCG1/PLCG2 (phosphorylation)
  SYK -> PLD2/PLD1; ARF6; VAV3/VAV1/VAV2 (indirect effect)
  ARF6 -> PLD2/PLD1; PIP5K1C/PIP5K1A/PIP5K1B
  VAV3/VAV1/VAV2 -> RAC1/RAC2
  VAV3/VAV1/VAV2 -> CDC42 (indirect effect)
  CDC42 -> the complex of WAS + VASP
  RAC1/RAC2 -> PIP5K1C/PIP5K1A/PIP5K1B; PAK1
  RAC1/RAC2 -> WASF1/WASF2/WASF3; ARF6 (indirect effect)
  WASF1/WASF2/WASF3 -> ACTR2 group
  PAK1 -> LIMK1/LIMK2 (phosphorylation)
  LIMK1/LIMK2 -| CFL1/CFL2 (phosphorylation)
  CRK/CRKL -> DOCK1 (binding/association)
  DOCK1 -> RAC1/RAC2
  FCGR1A --- SYK
  FCGR1A --- CRK/CRKL (indirect effect)
  123635230 [FCGR2B] --- INPP5D/INPPL1
  LAT --- PIK3CB group
  123643379 [IGH] group (123643379 [IGH], 123643441 [IGH], 123643449 [IGH], 123643456 [IGH], 123643464 [IGH]) -> FCGR1A; FCGR3A (binding/association)
  Calcium cation -> PRKCA/PRKCB/PRKCG; GSN/SCIN
  PRKCA/PRKCB/PRKCG -> PLA2G6; NCF1
  ASAP3/ASAP2/ASAP1 -> ARF6

## Genes
  PIP5K1C (123633587): phosphatidylinositol 4-phosphate 5-kinase type-1 gamma isoform X1 [K00889; EC 2.7.1.68]
  PIP5K1A (123633964): phosphatidylinositol 4-phosphate 5-kinase type-1 alpha isoform X1 [K00889; EC 2.7.1.68]
  PIP5K1B (123645883): phosphatidylinositol 4-phosphate 5-kinase type-1 beta isoform X1 [K00889; EC 2.7.1.68]
  PIK3CB (123629856): phosphatidylinositol 4,5-bisphosphate 3-kinase catalytic subunit beta isoform isoform X1 [K00922; EC 2.7.1.153]
  PIK3CA (123630278): phosphatidylinositol 4,5-bisphosphate 3-kinase catalytic subunit alpha isoform [K00922; EC 2.7.1.153]
  PIK3CD (123634506): phosphatidylinositol 4,5-bisphosphate 3-kinase catalytic subunit delta isoform [K00922; EC 2.7.1.153]
  PLPP2 (123632009): phospholipid phosphatase 2 isoform X1 [K01080; EC 3.1.3.4, 3.1.3.113, 3.1.3.114, 3.1.3.115]
  PLPP3 (123635600): phospholipid phosphatase 3 [K01080; EC 3.1.3.4, 3.1.3.113, 3.1.3.114, 3.1.3.115]
  PLPP1 (123647983): phospholipid phosphatase 1 isoform X1 [K01080; EC 3.1.3.4, 3.1.3.113, 3.1.3.114, 3.1.3.115]
  PLD2 (123621237): phospholipase D2 isoform X1 [K01115; EC 3.1.4.4]
  PLD1 (123630263): phospholipase D1 isoform X1 [K01115; EC 3.1.4.4]
  PLCG1 (123622735): 1-phosphatidylinositol 4,5-bisphosphate phosphodiesterase gamma-1 isoform X1 [K01116; EC 3.1.4.11]
  123634187: phosphatidylinositol 3-kinase regulatory subunit gamma [K02649]
  PIK3R2 (123639706): phosphatidylinositol 3-kinase regulatory subunit beta [K02649]
  PIK3R1 (123648578): phosphatidylinositol 3-kinase regulatory subunit alpha isoform X1 [K02649]
  PRKCA (123621118): protein kinase C alpha type isoform X1 [K02677; EC 2.7.11.13]
  INPP5D (123643825): phosphatidylinositol 3,4,5-trisphosphate 5-phosphatase 1 [K03084; EC 3.1.3.86]
  RAF1 (123638125): RAF proto-oncogene serine/threonine-protein kinase isoform X1 [K04366; EC 2.7.11.1]
  MAP2K1 (123631625): dual specificity mitogen-activated protein kinase kinase 1 [K04368; EC 2.7.12.2]
  MAPK1 (123626228): mitogen-activated protein kinase 1 [K04371; EC 2.7.11.24]
  MAPK3 (123632778): mitogen-activated protein kinase 3 isoform X1 [K04371; EC 2.7.11.24]
  RAC1 (123631548): ras-related C3 botulinum toxin substrate 1 [K04392]
  CDC42 (123635868): cell division control protein 42 homolog [K04393]
  PAK1 (123642301): serine/threonine-protein kinase PAK 1 [K04409; EC 2.7.11.1]
  CRK (123620702): adapter molecule crk isoform X1 [K04438]
  CRKL (123626242): crk-like protein isoform X1 [K04438]
  AKT2 (123624322): RAC-beta serine/threonine-protein kinase isoform X1 [K04456; EC 2.7.11.1]
  AKT3 (123627566): RAC-gamma serine/threonine-protein kinase isoform X1 [K04456; EC 2.7.11.1]
  AKT1 (123643797): RAC-alpha serine/threonine-protein kinase [K04456; EC 2.7.11.1]
  RPS6KB1 (123620401): ribosomal protein S6 kinase beta-1 isoform X1 [K04688; EC 2.7.11.1]
  RPS6KB2 (123642847): ribosomal protein S6 kinase beta-2 isoform X1 [K04688; EC 2.7.11.1]
  SPHK1 (123620485): sphingosine kinase 1 isoform X1 [K04718; EC 2.7.1.91]
  SPHK2 (123623864): sphingosine kinase 2 isoform X1 [K04718; EC 2.7.1.91]
  VAV3 (123634968): guanine nucleotide exchange factor VAV3 [K05730]
  VAV1 (123635877): proto-oncogene vav isoform X1 [K05730]
  VAV2 (123645814): guanine nucleotide exchange factor VAV2 [K05730]
  LIMK1 (123632606): LIM domain kinase 1 isoform X1 [K05743; EC 2.7.11.1]
  LIMK2 (123625862): LIM domain kinase 2 isoform X1 [K05744; EC 2.7.11.1]
  WAS (123628361): wiskott-Aldrich syndrome protein isoform X1 [K05747]
  WASF2 (123634333): wiskott-Aldrich syndrome protein family member 2 [K05748]
  WASF1 (123633157): wiskott-Aldrich syndrome protein family member 1 [K05753]
  ARPC5 (123627032): actin-related protein 2/3 complex subunit 5 [K05754]
  ARPC5L (123646053): actin-related protein 2/3 complex subunit 5-like protein isoform X1 [K05754]
  ARPC4 (123623074): actin-related protein 2/3 complex subunit 4 isoform X1 [K05755]
  ARPC3 (123626065): actin-related protein 2/3 complex subunit 3 [K05756]
  123636875: actin-related protein 2/3 complex subunit 3-like [K05756]
  ARPC1B (123631571): actin-related protein 2/3 complex subunit 1B [K05757]
  ARPC1A (123631573): actin-related protein 2/3 complex subunit 1A [K05757]
  ARPC2 (123643505): actin-related protein 2/3 complex subunit 2 [K05758]
  CFL1 (123641332): cofilin-1 [K05765]
  CFL2 (123650227): cofilin-2 isoform X1 [K05765]
  GSN (123646106): gelsolin isoform X1 [K05768]
  SCIN (123647315): adseverin [K05768]
  LYN (123644610): tyrosine-protein kinase Lyn isoform X1 [K05854; EC 2.7.10.2]
  SYK (123646461): tyrosine-protein kinase SYK isoform X1 [K05855; EC 2.7.10.2]
  PLCG2 (123625473): 1-phosphatidylinositol 4,5-bisphosphate phosphodiesterase gamma-2 [K05859; EC 3.1.4.11]
  PRKCD (123623170): protein kinase C delta type isoform X1 [K06068; EC 2.7.11.13]
  WASF3 (123648988): wiskott-Aldrich syndrome protein family member 3 isoform X1 [K06083]
  VASP (123623950): LOW QUALITY PROTEIN: vasodilator-stimulated phosphoprotein [K06274]
  FCGR3A (123635228): low affinity immunoglobulin gamma Fc region receptor III-A isoform X1 [K06463]
  PTPRC (123627004): receptor-type tyrosine-protein phosphatase C isoform X1 [K06478; EC 3.1.3.48]
  FCGR1A (123633892): high affinity immunoglobulin gamma Fc receptor I isoform X1 [K06498]
  123643379: LOW QUALITY PROTEIN: uncharacterized protein LOC123643379 [K06856]
  123643441: immunoglobulin gamma-1 heavy chain-like [K06856]
  123643449: immunoglobulin delta heavy chain-like [K06856]
  123643456: immunoglobulin epsilon heavy chain-like [K06856]
  123643464: uncharacterized protein LOC123643464 [K06856]
  LAT (123632516): LOW QUALITY PROTEIN: linker for activation of T-cells family member 1 [K07362]
  RAC2 (123639294): ras-related C3 botulinum toxin substrate 2 isoform X1 [K07860]
  ARF6 (123649488): ADP-ribosylation factor 6 [K07941]
  NCF1 (123632639): neutrophil cytosol factor 1 [K08011]
  GAB2 (123642288): GRB2-associated-binding protein 2 isoform X1 [K08091]
  HCK (123622835): tyrosine-protein kinase HCK isoform X1 [K08893; EC 2.7.10.2]
  ASAP3 (123634428): arf-GAP with SH3 domain, ANK repeat and PH domain-containing protein 3 isoform X1 [K12488]
  ASAP2 (123636579): arf-GAP with SH3 domain, ANK repeat and PH domain-containing protein 2 isoform X1 [K12488]
  ASAP1 (123645037): arf-GAP with SH3 domain, ANK repeat and PH domain-containing protein 1 isoform X1 [K12488]
  MYO10 (123648611): unconventional myosin-X [K12559]
  123635230: low affinity immunoglobulin gamma Fc region receptor II-b-like isoform X1 [K12560]
  MARCKS (123633181): myristoylated alanine-rich C-kinase substrate [K12561]
  BIN1 (123643971): myc box-dependent-interacting protein 1 isoform X1 [K12562]
  AMPH (123647136): amphiphysin isoform X1 [K12562]
  MARCKSL1 (123635832): MARCKS-related protein [K13536]
  DOCK1 (123650394): dedicator of cytokinesis protein 1 isoform X1 [K13708]
  INPPL1 (123641075): phosphatidylinositol 3,4,5-trisphosphate 5-phosphatase 2 isoform X1 [K15909; EC 3.1.3.86]
  PLA2G4A (123626765): cytosolic phospholipase A2 [K16342; EC 3.1.1.4]
  PLA2G4B (123629407): cytosolic phospholipase A2 beta isoform X1 [K16342; EC 3.1.1.4]
  PLA2G4E (123630054): cytosolic phospholipase A2 epsilon isoform X1 [K16342; EC 3.1.1.4]
  PLA2G4D (123630120): cytosolic phospholipase A2 delta [K16342; EC 3.1.1.4]
  PLA2G4F (123630132): cytosolic phospholipase A2 zeta isoform X1 [K16342; EC 3.1.1.4]
  PLA2G6 (123639261): 85/88 kDa calcium-independent phospholipase A2 isoform X1 [K16343; EC 3.1.1.4]
  ACTR2 (123636985): actin-related protein 2 [K17260]
  PRKCE (123636878): protein kinase C epsilon type isoform X1 [K18050; EC 2.7.11.13]
  ACTR3 (123643747): actin-related protein 3 [K18584]
  ACTR3B (123647054): actin-related protein 3B isoform X1 [K18584]
  PRKCB (123632490): protein kinase C beta type isoform X1 [K19662; EC 2.7.11.13]
  PRKCG (123624654): LOW QUALITY PROTEIN: protein kinase C gamma type [K19663; EC 2.7.11.13]
  DNM2 (123634378): dynamin-2 isoform X1 [K23484; EC 3.6.5.5]

The pathway described above: Fc gamma R-mediated phagocytosis - Lemur catta (Ring-tailed lemur)
KEGG pathway lcat04666
Class: Organismal Systems > Immune system
